L-leucine biosynthesis in Mobiluncus holmesii ATCC 35242

Class: Amino-acid biosynthesis. Proteins placed by automatic annotation (unreviewed entries).

Sub-pathway: L-leucine from 3-methyl-2-oxobutanoate
Step 1 of 4: 2-isopropylmalate synthase (EC 2.3.3.13). Genes: leuA (HMPREF0576_0894, E6M3R1)
  3-methyl-2-oxobutanoate + acetyl-CoA + H2O = (2S)-2-isopropylmalate + CoA + H(+) [RHEA:21524]
Step 2 of 4: 3-isopropylmalate dehydratase (EC 4.2.1.33). Genes: leuD (HMPREF0576_1096, E6M4B4), leuC (HMPREF0576_1097, E6M4B5)
  (2R,3S)-3-isopropylmalate = (2S)-2-isopropylmalate [RHEA:32287]
Step 3 of 4: 3-isopropylmalate dehydrogenase (EC 1.1.1.85). Genes: leuB (HMPREF0576_0903, E6M3S0)
  (2R,3S)-3-isopropylmalate + NAD(+) = 4-methyl-2-oxopentanoate + CO2 + NADH [RHEA:32271]
Step 4 of 4: branched-chain-amino-acid transaminase (EC 2.6.1.42). Genes: ilvE (HMPREF0576_0902, E6M3R9)
  L-isoleucine + 2-oxoglutarate = (S)-3-methyl-2-oxopentanoate + L-glutamate [RHEA:24801]
  L-valine + 2-oxoglutarate = 3-methyl-2-oxobutanoate + L-glutamate [RHEA:24813]
  L-leucine + 2-oxoglutarate = 4-methyl-2-oxopentanoate + L-glutamate [RHEA:18321]
